A KEGG organism pathway
Organism: Corynebacterium variabile (Prokaryotes > Bacteria > Actinomycetota > Corynebacterium)
Derived from the reference map by orthology, which does not show that the pathway is active here.

[Reaction sequence 1 (genes listed for only part of it)]
1. Lycopene <=> gamma-Carotene (R05341, EC 5.5.1.19). Catalysed by lycopene beta-cyclase: CVAR_1461.
2. gamma-Carotene <=> beta-Carotene (R03824, EC 5.5.1.19). Catalysed by lycopene beta-cyclase: CVAR_1461.
3. beta-Carotene => beta-Cryptoxanthin. Reaction R07558. No gene is listed for this step.
4. beta-Cryptoxanthin => Zeaxanthin. Reaction R07559. No gene is listed for this step.

[Further reactions]
delta-Carotene <=> alpha-Carotene (R06962, EC 5.5.1.19). Catalysed by lycopene beta-cyclase: CVAR_1461.
all-trans-Neurosporene <=> beta-Zeacarotene (R04801, EC 5.5.1.19). Catalysed by lycopene beta-cyclase: CVAR_1461.
beta-Zeacarotene <=> 7,8-Dihydro-beta-carotene (R07856, EC 5.5.1.19). Catalysed by lycopene beta-cyclase: CVAR_1461.

The pathway described above: Carotenoid biosynthesis - Corynebacterium variabile
KEGG pathway cva00906
Class: Metabolism > Metabolism of terpenoids and polyketides
